Urate degradation in Serpula lacrymans var. lacrymans S7.3

Class: Purine metabolism. Proteins placed by automatic annotation (unreviewed entries).

Other members. Genes: SERLA73DRAFT_182401 (F8PX50), SERLA73DRAFT_182403 (F8PX51)
